Ligand: Wfikkn2
Organism: Rattus norvegicus

Receptors in cell-cell communication lists:
Igdcc3: listed by ConnectomeDB2025; inferred from the human pair; PMID 32822567, 37398498
Igdcc4: listed by ConnectomeDB2025; inferred from the human pair; PMID 32822567, 37398498
Prtg (Protogenin): listed by ConnectomeDB2025; inferred from the human pair; PMID 32822567, 37398498